Organism: Glycine max
Source: MapMan bin assignment (MapMan store resource 533)

Genes assigned to this bin (1):
- LOC100792839 (magnesium/proton exchanger)

MapMan bin: Solute transport > carrier-mediated transport > CDF superfamily > CaCA family > magnesium cation:proton antiporter (MHX)
Identifier: 24.2.9.1.3
Parent bin: Solute transport > carrier-mediated transport > CDF superfamily > CaCA family
